Phospholipid biosynthesis in Flintibacter KGMB00164

Genome GCF_008727735.1 (Clostridia); 5 of 8 orthologous groups present.

- PlsC, 1-acyl-sn-glycerol-3-phosphate acyltransferase (COG0204; EC 2.3.1.51): F3I61_RS06695 (WP_110440661.1, 199 aa)
  a 1-acyl-sn-glycero-3-phosphate + an acyl-CoA = a 1,2-diacyl-sn-glycero-3-phosphate + CoA
- CdsA, CDP-diglyceride synthetase (COG0575; EC 2.7.7.41): F3I61_RS07980 (WP_020989682.1, 272 aa)
  a 1,2-diacyl-sn-glycero-3-phosphate + CTP + H(+) = a CDP-1,2-diacyl-sn-glycerol + diphosphate
- Cls, Phosphatidylserine/phosphatidylglycerophosphate/cardiolipin synthase (COG1502; EC 2.7.8.8): F3I61_RS08325 (WP_020989697.1, 508 aa)
  a CDP-1,2-diacyl-sn-glycerol + L-serine = a 1,2-diacyl-sn-glycero-3-phospho-L-serine + CMP + H(+)
- PgsA, Phosphatidylglycerophosphate synthase (COG0558; EC 2.7.8.5): F3I61_RS03015 (WP_008982787.1, 175 aa)
  a CDP-1,2-diacyl-sn-glycerol + sn-glycerol 3-phosphate = a 1,2-diacyl-sn-glycero-3-phospho-(1'-sn-glycero-3'-phosphate) + CMP + H(+)
- PgpB, Membrane-associated phospholipid phosphatase (COG0671; EC 3.1.3.27): F3I61_RS09560 (WP_151076127.1, 185 aa)
  a 1,2-diacyl-sn-glycero-3-phospho-(1'-sn-glycero-3'-phosphate) + H2O = a 1,2-diacyl-sn-glycero-3-phospho-(1'-sn-glycerol) + phosphate
Not found in this genome: PlsB (COG2937), Psd (COG0688), PgpA (COG1267)
